Deubiquitination

Organism: Xenopus tropicalis
Source: Reactome R-XTR-5688426; GO: protein deubiquitination (GO:0016579)

Inferred computationally, by protein orthology, from the curated human pathway; names of forms and residue numbers follow that pathway's proteins.

Part of: Post-translational protein modification
Child pathways:
- Josephin domain DUBs
- Ovarian tumor domain proteases
- UCH proteinases
- Metalloprotease DUBs
- Ub-specific processing proteases

PMID: 23463011, 23845989, 19243136, 23219552, 20074029, 3025210, 15571815, 12944365, 20418328, 22201797, 9034192, 16325574

Members (sub-pathways included) (157): LOC100485548, LOC100486672, LOC100486870, LOC100487067, LOC100487632, LOC100491706, LOC100498553, LOC116407737, LOC116411633, LOC116411635, abraxas2, actg1, actl6a, actr5, actr8, adrb2, apc, ar, arrb1, arrb2, asxl2, atxn7, babam2, bap1, birc2, brcc3, ccna1, ccna2, ccp110, cdc20, cdc25a, cdc25b, cdk1, ddb2, ep300, esr1, foxk2, foxo4, gata3, h2ac13, h2ax.2, h2bc11, h2bc21, hcfc1, hgs, hif1a, ino80, ino80d, ino80e, josd1, josd2, kat2a, kat2b, kdm1b, map3k7, mbd5, mbd6, mcrs1, mdm2, myc, nedd8, nfrkb, otub1, otub2, otud3, otud7a, otud7b, polb, psma1, psma2, psma3, psma4, psma5, psma6, psma7, psmb1, psmb2, psmc1, psmc2, psmc3, psmc4, psmc5, psmc6, psmd1, psmd11, psmd12, psmd13, psmd14, psmd2, psmd3, psmd6, psmd7, psmd8, pten, rhoa, rigi, rnf123, rps27a, ruvbl1, senp8, smad1, smad2, smad4, smad7, smurf2, stam, stam2, stambp, stambpl1, suds3, tab1, tada2b, taf10, taf9b, tfpt, tgfbr1, tp53, traf2, traf3, traf6, trrap, uba52, ubc, uchl1, uchl3, uchl5, usp12, usp14, usp15, usp16, usp18, usp19, usp20, usp21, usp22, usp24, usp25, usp28, usp3, usp33, usp37, usp4, usp42, usp44, usp47, usp48, usp49, usp7, usp8, usp9x, vcp, vcpip1, wdr20, wdr48, yod1, yy1, zranb1